MapMan bin: Protein homeostasis > ubiquitin-proteasome system > 26S proteasome > 20S core particle > alpha-type components > component alpha type-5
Species: Petunia axillaris
Database: MapMan bin assignment (PLAZA 5.0)
Identifier: 19.2.5.1.1.5
Parent bin: Protein homeostasis > ubiquitin-proteasome system > 26S proteasome > 20S core particle > alpha-type components

Genes assigned to this bin (2):
- Peaxi162Scf00443g00058
- Peaxi162Scf01211g00143
